# Glyoxylate and dicarboxylate metabolism - Sphaerochaeta globosa
KEGG pathway sbu00630
Organism: Sphaerochaeta globosa (Prokaryotes > Bacteria > Spirochaetota > Sphaerochaeta)
Derived from the reference map by orthology, which does not show that the pathway is active here.
Class: Metabolism > Carbohydrate metabolism

[Reactions]
Acetyl-CoA => Acetoacetyl-CoA. 2 Acetyl-CoA <=> CoA + Acetoacetyl-CoA (R00238, EC 2.3.1.9). Catalysed by acetyl-CoA C-acetyltransferase: SpiBuddy_2603.
2-Phosphoglycolate => Glycolate. 2-Phosphoglycolate + H2O <=> Glycolate + Orthophosphate (R01334, EC 3.1.3.18). Catalysed by phosphoglycolate phosphatase: SpiBuddy_1941, SpiBuddy_1994, SpiBuddy_2019, SpiBuddy_2426.
Hydrogen peroxide => Oxygen. 2 Hydrogen peroxide <=> Oxygen + 2 H2O (R00009, EC 1.11.1.6). Catalysed by catalase: SpiBuddy_1521.
Glycine => L-Serine. 5,10-Methylenetetrahydrofolate + Glycine + H2O <=> Tetrahydrofolate + L-Serine (R00945, EC 2.1.2.1). Catalysed by glycine hydroxymethyltransferase: SpiBuddy_2095.
Hydroxypyruvate => D-Glycerate. D-Glycerate + NAD+ <=> Hydroxypyruvate + NADH + H+ (R01388, EC 1.1.1.29). Catalysed by glycerate dehydrogenase: SpiBuddy_0178.
Glycine => Ammonia. Glycine + Tetrahydrofolate + NAD+ <=> 5,10-Methylenetetrahydrofolate + Ammonia + CO2 + NADH + H+ (R01221, EC 1.4.1.27). Catalysed by glycine cleavage system P protein (glycine dehydrogenase) subunit 1: SpiBuddy_2093; glycine cleavage system P protein (glycine dehydrogenase) subunit 2: SpiBuddy_2092; dihydrolipoyl dehydrogenase: SpiBuddy_2225, SpiBuddy_2476; glycine cleavage system T protein (aminomethyltransferase): SpiBuddy_2016; glycine cleavage system H protein: SpiBuddy_2094.
Acetyl-CoA + Oxaloacetate <=> Citrate. Citrate + CoA <=> Acetyl-CoA + H2O + Oxaloacetate (R00351, EC 2.3.3.1). Catalysed by citrate synthase: SpiBuddy_1194.
Citrate <=> cis-Aconitate. Citrate <=> cis-Aconitate + H2O (R01325, EC 4.2.1.3). Catalysed by aconitate hydratase: SpiBuddy_1191.
cis-Aconitate <=> Isocitrate. Isocitrate <=> cis-Aconitate + H2O (R01900, EC 4.2.1.3). Catalysed by aconitate hydratase: SpiBuddy_1191.
Glycolate <=> Glyoxylate. Glycolate + NAD+ <=> Glyoxylate + NADH + H+ (R00717, EC 1.1.1.29). Catalysed by glycerate dehydrogenase: SpiBuddy_0178.
L-Glutamate => L-Glutamine. ATP + L-Glutamate + Ammonia <=> ADP + Orthophosphate + L-Glutamine (R00253, EC 6.3.1.2). Catalysed by glutamine synthetase: SpiBuddy_0108, SpiBuddy_0115, SpiBuddy_1174.
D-Glycerate <=> 2-Hydroxy-3-oxopropanoate. D-Glycerate + NAD+ <=> 2-Hydroxy-3-oxopropanoate + NADH + H+ (R01745, EC 1.1.1.60). Catalysed by 2-hydroxy-3-oxopropionate reductase: SpiBuddy_0180, SpiBuddy_0516, SpiBuddy_0726.
D-Glycerate <=> 2-Hydroxy-3-oxopropanoate. D-Glycerate + NADP+ <=> 2-Hydroxy-3-oxopropanoate + NADPH + H+ (R01747, EC 1.1.1.60). Catalysed by 2-hydroxy-3-oxopropionate reductase: SpiBuddy_0180, SpiBuddy_0516, SpiBuddy_0726.
D-Glycerate => 2-Phospho-D-glycerate. D-Glycerate + ATP <=> 2-Phospho-D-glycerate + ADP (R08572, EC 2.7.1.165). Catalysed by glycerate 2-kinase: SpiBuddy_2174.
4-Hydroxy-2-oxoglutarate <=> Pyruvate + Glyoxylate (R00470, EC 4.1.3.42). Catalysed by 2-dehydro-3-deoxyphosphogluconate aldolase / (4S)-4-hydroxy-2-oxoglutarate aldolase: SpiBuddy_1717, SpiBuddy_2748, SpiBuddy_3021.
N-Formylderivatives => Formate. 10-Formyltetrahydrofolate + H2O <=> Formate + Tetrahydrofolate (R00944, EC 3.5.1.10). Catalysed by formyltetrahydrofolate deformylase: SpiBuddy_1100.

[Compounds on the reference map, across all species]
Oxygen; CO2; Ammonia; Pyruvate; Acetyl-CoA; L-Glutamate; 2-Oxoglutarate; Hydrogen peroxide; Acetate; Oxaloacetate; Glycine; Succinate; Glyoxylate; L-Aspartate; Formate; L-Glutamine; L-Serine; Succinyl-CoA; Propanoyl-CoA; Glycerone phosphate; Butanoyl-CoA; (S)-Malate; Citrate; Glycolate; Hydroxypyruvate; 3-Phospho-D-glycerate; Oxalate; D-Glycerate; Glycolaldehyde; Isocitrate; Oxalyl-CoA; Acetoacetyl-CoA; cis-Aconitate; meso-Tartaric acid; 2-Phospho-D-glycerate; (S)-Methylmalonyl-CoA; Formyl-CoA; Crotonoyl-CoA; Pentanoyl-CoA; (R,R)-Tartaric acid; Dihydroxyfumarate; 2-Phosphoglycolate; 4-Hydroxy-2-oxoglutarate; 2-Hydroxy-3-oxopropanoate; D-Ribulose 1,5-bisphosphate; (R)-Methylmalonyl-CoA; Ethylene glycol; Mesaconate; 3-Ethylmalate; 3-Oxalomalate; 3-Propylmalate; Formyl phosphate; 2-Hydroxy-3-oxoadipate; 2-Hydroxy-3-oxosuccinate; trans-2,3-Epoxysuccinate; (R)-3-Hydroxybutanoyl-CoA; L-threo-3-Methylaspartate; L-Malyl-CoA; Iminoaspartate; L-erythro-3-Methylmalyl-CoA; 2-Methylfumaryl-CoA; N-Formylderivatives; (2S)-Ethylmalonyl-CoA; (2S)-Methylsuccinyl-CoA; D-erythro-3-Hydroxyaspartate; (2R)-Ethylmalonyl-CoA; D-Ribulose 1-phosphate

[Modules complete in this genome]
Glycine cleavage system (M00621)

[Related pathways]
Glycolysis / Gluconeogenesis; Citrate cycle (TCA cycle); Pentose phosphate pathway; Ascorbate and aldarate metabolism; Fatty acid degradation; Purine metabolism; Alanine, aspartate and glutamate metabolism; Glycine, serine and threonine metabolism; Cysteine and methionine metabolism; Pyruvate metabolism; Carbon fixation by Calvin cycle; Vitamin B6 metabolism; Nitrogen metabolism
